Cellular respiration > oxidative phosphorylation > alternative NAD(P)H dehydrogenase activities > mitochondrial uncoupling protein (PUMP)
Lotus japonicus, MapMan bin assignment (MapMan store resource 543)

Identifier: 2.4.2.3
Parent bin: Cellular respiration > oxidative phosphorylation > alternative NAD(P)H dehydrogenase activities

Genes assigned to this bin (3):
- lotjagi1g1v0572700
- lotjagi3g1v0216500
- lotjagi6g1v0134500
